Biosynthesis of protectins

Organism: Danio rerio
Source: Reactome R-DRE-9018681; GO: long-chain fatty acid biosynthetic process (GO:0042759)

Inferred computationally, by protein orthology, from the curated human pathway; names of forms and residue numbers follow that pathway's proteins.

Part of: Biosynthesis of DHA-derived SPMs

PMID: 24262603, 25139562, 28694914, 26545300, 25359497

Steps, following the curated links (steps without a link are placed after those that make their inputs):

1. LTA4H:Zn2+ hydrolyses 16S,17S-epoxy-DHA to (N)PD1
16S,17S-epoxy-DHA + H2O → (N)PD1
Takes place in: cytosol
Catalysed by: LTA4H:Zn2+, epoxide hydrolase activity (EC 3.3.2.10)
Where:
  16S,17S-epoxy-DHA = (16S,17S)-epoxy-(4Z,7Z,10Z,12E,14E,19Z)-docosahexaenoate
  (N)PD1 = protectin D1(1-)
  LTA4H:Zn2+ = complex of Zn2+, LTA4H
PMID: 2995393, 16424216, 12590139
Follows, from another pathway: ALOX15 dehydrogenates 17(S)-Hp-DHA to 16S,17S-epoxy-DHA (in Biosynthesis of DHA-derived SPMs)
Next: step 2

2. CYP1, CYP2 hydroxylate (N)PD1 to 22-OH-(N)PD1
NADPH + H+ + O2 + (N)PD1 → 22-OH-(N)PD1 + NADP+ + H2O
Takes place in: cytosol
Catalysed by: CYP1A1, CYP1A2 [endoplasmic reticulum membrane], monooxygenase activity
Where:
  22-OH-(N)PD1 = 22-hydroxyprotectin D1(1-)
  CYP1A1, CYP1A2 = any of CYP1A1, CYP1A2
PMID: 28694914, 26545300, 23956430, 25247845

3. ALOX15 dehydrogenates 17(R)-Hp-DHA to 17R(16)-epoxy-DHA
NADP+ + 17(R)-Hp-DHA → 17R(16)-epoxy-DHA + NADPH
Takes place in: cytosol
Catalysed by: ALOX15 (alox12), arachidonate 15-lipoxygenase activity (EC 1.13.11.33)
Where:
  17(R)-Hp-DHA = (4Z,7Z,10Z,13Z,15E,17R,19Z)-17-hydroperoxydocosahexaenoic acid
  17R(16)-epoxy-DHA = 17R,(16)-epoxy-(4Z,7Z,10Z,13Z,19Z)-docosahexa-4,7,10,13,15,19-enoate
PMID: 21867913
Follows, from another pathway: Ac-PTGS2 dimer oxidises DHA to 17(R)-Hp-DHA (in Biosynthesis of DHA-derived SPMs)
Next: step 4

4. LTA4H:Zn2+ hydrolyses 17R(16)-epoxy-DHA to AT-(N)PD1
17R(16)-epoxy-DHA + H2O → AT-(N)PD1
Takes place in: cytosol
Catalysed by: LTA4H:Zn2+, epoxide hydrolase activity (EC 3.3.2.10)
Where:
  AT-(N)PD1 = aspirin-triggered protectin D1(1-)
PMID: 2995393, 21867913

5. ALOX15 oxidises 17(S)-Hp-DHA to PDX
O2 + 17(S)-Hp-DHA → PDX
Takes place in: cytosol
Catalysed by: ALOX15 (alox12), arachidonate 15-lipoxygenase activity (EC 1.13.11.33)
Where:
  17(S)-Hp-DHA = (4Z,7Z,10Z,13Z,15E,17S,19Z)-17-hydroperoxydocosahexaenoate
  PDX = (4Z,7Z,10S,11E,13Z,15E,17S,19Z)-10,17-dihydroxydocosahexaenoic acid
PMID: 16424216, 19818771, 12590139
Follows, from another pathway: ALOX15 oxidises DHA to 17(S)-Hp-DHA (in Biosynthesis of DHA-derived SPMs)

Genes (3): alox12, cyp1a, lta4h